Siroheme biosynthesis in Micromonospora matsumotoense

Class: Porphyrin-containing compound metabolism. Proteins placed by automatic annotation (unreviewed entries).

Sub-pathway: sirohydrochlorin from precorrin-2
Step 1 of 1: precorrin-2 dehydrogenase (EC 1.3.1.76). Genes: GA0070216_114110 (A0A1C5A7J2)
  precorrin-2 + NAD(+) = sirohydrochlorin + NADH + 2 H(+) [RHEA:15613]
